Listeria monocytogenes SLCC2376

Carbohydrate-active enzymes of this genome, by CAZy family (locus or protein name [GenBank protein]).
Taxonomy ID: 882097
Lineage: cellular organisms; Bacteria; Bacillati; Bacillota; Bacilli; Caryophanales; Listeriaceae; Listeria; Listeria monocytogenes
Glycoside Hydrolases (GH) in 48 proteins; GlycosylTransferases (GT) in 17 proteins; Carbohydrate Esterases (CE) in 3 proteins; Auxiliary Activitys (AA) in 1 proteins; Carbohydrate-Binding Modules (CBM) in 10 proteins

GH1 (10): LMOSLCC2376_0244 [CBY62276.1]; LMOSLCC2376_0018 [CBY62050.1]; LMOSLCC2376_0553 [CBY62585.1]; LMOSLCC2376_0354 [CBY62386.1]; LMOSLCC2376_0296 [CBY62328.1]; LMOSLCC2376_0231 [CBY62263.1]; LMOSLCC2376_2667 (BglA) [CBY64699.1]; LMOSLCC2376_0279 [CBY62311.1]; LMOSLCC2376_2657 [CBY64689.1]; LMOSLCC2376_0888 (BglH) [CBY62920.1]
GH3 (2): LMOSLCC2376_2681 (Bglx-2) [CBY64713.1]; LMOSLCC2376_1686 (Bglx-1) [CBY63718.1]
GH4 (2): LMOSLCC2376_0515 [CBY62547.1]; LMOSLCC2376_0501 [CBY62533.1]
GH13 (5): LMOSLCC2376_0155 (Mall-1) [CBY62187.1]; LMOSLCC2376_2739 [CBY64771.1]; LMOSLCC2376_1206 (Trec-2) [CBY63238.1]; LMOSLCC2376_0830 (Trec-1) [CBY62862.1]; LMOSLCC2376_2629 [CBY64661.1]
GH18 (1): LMOSLCC2376_1844 [CBY63876.1]
GH18+CBM5 (1): LMOSLCC2376_0096 (ChiA) [CBY62128.1]
GH23 (1): LMOSLCC2376_0696 [CBY62728.1]
GH31 (2): LMOSLCC2376_0153 [CBY62185.1]; LMOSLCC2376_0154 [CBY62186.1]
GH31+CBM35 (1): LMOSLCC2376_2338 [CBY64370.1]
GH31+CBM35+CBM35+CBM61 (1): LMOSLCC2376_2336 [CBY64368.1]
GH38 (5): LMOSLCC2376_0396 [CBY62428.1]; LMOSLCC2376_0422 [CBY62454.1]; LMOSLCC2376_1969 [CBY64001.1]; LMOSLCC2376_1970 [CBY64002.1]; LMOSLCC2376_2628 [CBY64660.1]
GH65 (2): LMOSLCC2376_2078 [CBY64110.1]; LMOSLCC2376_2732 [CBY64764.1]
GH73 (5): LMOSLCC2376_2488 [CBY64520.1]; LMOSLCC2376_1164 [CBY63196.1]; LMOSLCC2376_1165 [CBY63197.1]; LMOSLCC2376_1046 [CBY63078.1]; LMOSLCC2376_2161 [CBY64193.1]
GH73+CBM50+CBM50+CBM50+CBM50 (1): LMOSLCC2376_2586 [CBY64618.1]
GH76 (1): LMOSLCC2376_0736 [CBY62768.1]
GH94 (1): LMOSLCC2376_1685 [CBY63717.1]
GH125 (2): LMOSLCC2376_0732 [CBY62764.1]; LMOSLCC2376_1968 [CBY64000.1]
GH126 (1): LMOSLCC2376_1875 [CBY63907.1]
GH130 (1): LMOSLCC2376_0832 [CBY62864.1]
GH140 (1): LMOSLCC2376_1009 [CBY63041.1]
GH170 (1): LMOSLCC2376_1675 [CBY63707.1]
GT2 (5): LMOSLCC2376_1050 [CBY63082.1]; LMOSLCC2376_1047 [CBY63079.1]; LMOSLCC2376_0508 [CBY62540.1]; LMOSLCC2376_0667 [CBY62699.1]; LMOSLCC2376_1053 [CBY63085.1]
GT4 (2): LMOSLCC2376_2448 [CBY64480.1]; LMOSLCC2376_2447 (CpoA) [CBY64479.1]
GT26 (1): LMOSLCC2376_2415 (TagA) [CBY64447.1]
GT28 (1): LMOSLCC2376_1988 (MurG) [CBY64020.1]
GT51 (2): LMOSLCC2376_2187 [CBY64219.1]; LMOSLCC2376_1853 (Pbpα-2) [CBY63885.1]
GT108 (1): LMOSLCC2376_0831 [CBY62863.1]
GT119 (5): LMOSLCC2376_1040 [CBY63072.1]; LMOSLCC2376_2583 (FtsW) [CBY64615.1]; LMOSLCC2376_2319 [CBY64351.1]; LMOSLCC2376_2320 [CBY64352.1]; LMOSLCC2376_2582 [CBY64614.1]
CE4 (1): LMOSLCC2376_0408 (PgdA) [CBY62440.1]
CE9 (2): LMOSLCC2376_0927 (Nagα-1) [CBY62959.1]; LMOSLCC2376_2065 (Nagα-2) [CBY64097.1]
AA10+CBM5+CBM5 (1): LMOSLCC2376_2359 [CBY64391.1]
CBM34+GH13 (1): LMOSLCC2376_2083 [CBY64115.1]
CBM50 (1): LMOSLCC2376_0849 [CBY62881.1]
CBM50+CBM50 (2): LMOSLCC2376_0561 (IaP) [CBY62593.1]; LMOSLCC2376_2416 [CBY64448.1]